Organism: Calamus simplicifolius
Source: MapMan bin assignment (PLAZA 5.0)

Genes assigned to this bin (1):
- CALSI_Maker00031745

MapMan bin: Protein translocation > nucleus > nucleocytoplasmic transport > nuclear pore complex (NPC) > transmembrane ring > nucleoporin (NDC1)
Identifier: 23.5.1.1.4.2
Parent bin: Protein translocation > nucleus > nucleocytoplasmic transport > nuclear pore complex (NPC) > transmembrane ring
